Pathway: Fatty acid elongation - Oryx dammah (scimitar-horned oryx)
KEGG pathway oda00062
Organism: Oryx dammah (scimitar-horned oryx) (Eukaryotes > Animals > Mammals > Artiodactyla)
Derived from the reference map by orthology, which does not show that the pathway is active here.
Class: Metabolism > Lipid metabolism

Fatty acid elongation in mitochondria (module M00085, complete in this genome)
1. Acyl-CoA + Acetyl-CoA => 3-Oxoacyl-CoA. Acyl-CoA + Acetyl-CoA <=> CoA + 3-Oxoacyl-CoA (R00391, EC 2.3.1.16). Catalysed by acetyl-CoA acyltransferase 2: ACAA2 (120880995); acetyl-CoA acyltransferase: HADHB (120851588).
2. 3-Oxoacyl-CoA <=> (3S)-3-Hydroxyacyl-CoA. (3S)-3-Hydroxyacyl-CoA + NAD+ <=> 3-Oxoacyl-CoA + NADH + H+ (R01778, EC 1.1.1.211, 1.1.1.35). Catalysed by 3-hydroxyacyl-CoA dehydrogenase: HADH (120861742), 120862679; enoyl-CoA hydratase / long-chain 3-hydroxyacyl-CoA dehydrogenase: HADHA (120851587).
3. (3S)-3-Hydroxyacyl-CoA <=> trans-2,3-Dehydroacyl-CoA. (3S)-3-Hydroxyacyl-CoA <=> trans-2,3-Dehydroacyl-CoA + H2O (R02685, EC 4.2.1.17). Catalysed by enoyl-CoA hydratase: ECHS1 (120873816); enoyl-CoA hydratase / long-chain 3-hydroxyacyl-CoA dehydrogenase: HADHA.
4. trans-2,3-Dehydroacyl-CoA => Acyl-CoA. Acyl-CoA + NADP+ <=> trans-2,3-Dehydroacyl-CoA + NADPH + H+ (R07162, EC 1.3.1.38). Catalysed by mitochondrial enoyl-[acyl-carrier protein] reductase / trans-2-enoyl-CoA reductase: MECR (120855138).
5. From the substrate of step 1: Butanoyl-CoA + Acetyl-CoA => 3-Oxohexanoyl-CoA. Acetyl-CoA + Butanoyl-CoA <=> CoA + 3-Oxohexanoyl-CoA (R01177, EC 2.3.1.16). Catalysed by acetyl-CoA acyltransferase 2: ACAA2; acetyl-CoA acyltransferase: HADHB.
6. 3-Oxohexanoyl-CoA <=> (S)-Hydroxyhexanoyl-CoA. (S)-Hydroxyhexanoyl-CoA + NAD+ <=> 3-Oxohexanoyl-CoA + NADH + H+ (R04748, EC 1.1.1.211, 1.1.1.35). Catalysed by 3-hydroxyacyl-CoA dehydrogenase: HADH, 120862679; enoyl-CoA hydratase / long-chain 3-hydroxyacyl-CoA dehydrogenase: HADHA.
7. (S)-Hydroxyhexanoyl-CoA <=> trans-Hex-2-enoyl-CoA. (S)-Hydroxyhexanoyl-CoA <=> trans-Hex-2-enoyl-CoA + H2O (R04749, EC 4.2.1.17). Catalysed by enoyl-CoA hydratase: ECHS1; enoyl-CoA hydratase / long-chain 3-hydroxyacyl-CoA dehydrogenase: HADHA.
8. trans-Hex-2-enoyl-CoA => Hexanoyl-CoA. trans-Hex-2-enoyl-CoA + NADPH + H+ <=> Hexanoyl-CoA + NADP+ (R06985, EC 1.3.1.38). Catalysed by mitochondrial enoyl-[acyl-carrier protein] reductase / trans-2-enoyl-CoA reductase: MECR.
9. Hexanoyl-CoA + Acetyl-CoA => 3-Oxooctanoyl-CoA. Hexanoyl-CoA + Acetyl-CoA <=> CoA + 3-Oxooctanoyl-CoA (R04747, EC 2.3.1.16). Catalysed by acetyl-CoA acyltransferase 2: ACAA2; acetyl-CoA acyltransferase: HADHB.
10. 3-Oxooctanoyl-CoA <=> (S)-3-Hydroxyoctanoyl-CoA. (S)-3-Hydroxyoctanoyl-CoA + NAD+ <=> 3-Oxooctanoyl-CoA + NADH + H+ (R04745, EC 1.1.1.211, 1.1.1.35). Catalysed by 3-hydroxyacyl-CoA dehydrogenase: HADH, 120862679; enoyl-CoA hydratase / long-chain 3-hydroxyacyl-CoA dehydrogenase: HADHA.
11. (S)-3-Hydroxyoctanoyl-CoA <=> trans-Oct-2-enoyl-CoA. (S)-3-Hydroxyoctanoyl-CoA <=> trans-Oct-2-enoyl-CoA + H2O (R04746, EC 4.2.1.17). Catalysed by enoyl-CoA hydratase: ECHS1; enoyl-CoA hydratase / long-chain 3-hydroxyacyl-CoA dehydrogenase: HADHA.
12. trans-Oct-2-enoyl-CoA => Octanoyl-CoA. Octanoyl-CoA + NADP+ <=> trans-Oct-2-enoyl-CoA + NADPH + H+ (R03776, EC 1.3.1.38). Catalysed by mitochondrial enoyl-[acyl-carrier protein] reductase / trans-2-enoyl-CoA reductase: MECR.
13. Octanoyl-CoA + Acetyl-CoA => 3-Oxodecanoyl-CoA. Octanoyl-CoA + Acetyl-CoA <=> CoA + 3-Oxodecanoyl-CoA (R03778, EC 2.3.1.16). Catalysed by acetyl-CoA acyltransferase 2: ACAA2; acetyl-CoA acyltransferase: HADHB.
14. 3-Oxodecanoyl-CoA <=> (S)-Hydroxydecanoyl-CoA. (S)-Hydroxydecanoyl-CoA + NAD+ <=> 3-Oxodecanoyl-CoA + NADH + H+ (R04743, EC 1.1.1.211, 1.1.1.35). Catalysed by 3-hydroxyacyl-CoA dehydrogenase: HADH, 120862679; enoyl-CoA hydratase / long-chain 3-hydroxyacyl-CoA dehydrogenase: HADHA.
15. (S)-Hydroxydecanoyl-CoA <=> trans-Dec-2-enoyl-CoA. (S)-Hydroxydecanoyl-CoA <=> trans-Dec-2-enoyl-CoA + H2O (R04744, EC 4.2.1.17). Catalysed by enoyl-CoA hydratase: ECHS1; enoyl-CoA hydratase / long-chain 3-hydroxyacyl-CoA dehydrogenase: HADHA.
16. trans-Dec-2-enoyl-CoA => Decanoyl-CoA. Decanoyl-CoA + NADP+ <=> trans-Dec-2-enoyl-CoA + NADPH + H+ (R04753, EC 1.3.1.38). Catalysed by mitochondrial enoyl-[acyl-carrier protein] reductase / trans-2-enoyl-CoA reductase: MECR.
17. Decanoyl-CoA + Acetyl-CoA => 3-Oxododecanoyl-CoA. Decanoyl-CoA + Acetyl-CoA <=> CoA + 3-Oxododecanoyl-CoA (R04742, EC 2.3.1.16). Catalysed by acetyl-CoA acyltransferase 2: ACAA2; acetyl-CoA acyltransferase: HADHB.
18. 3-Oxododecanoyl-CoA <=> (S)-3-Hydroxydodecanoyl-CoA. (S)-3-Hydroxydodecanoyl-CoA + NAD+ <=> 3-Oxododecanoyl-CoA + NADH + H+ (R04741, EC 1.1.1.211, 1.1.1.35). Catalysed by 3-hydroxyacyl-CoA dehydrogenase: HADH, 120862679; enoyl-CoA hydratase / long-chain 3-hydroxyacyl-CoA dehydrogenase: HADHA.
19. (S)-3-Hydroxydodecanoyl-CoA <=> 2-trans-Dodecenoyl-CoA. (S)-3-Hydroxydodecanoyl-CoA <=> 2-trans-Dodecenoyl-CoA + H2O (R04170, EC 4.2.1.17). Catalysed by enoyl-CoA hydratase: ECHS1; enoyl-CoA hydratase / long-chain 3-hydroxyacyl-CoA dehydrogenase: HADHA.
20. 2-trans-Dodecenoyl-CoA => Lauroyl-CoA. Lauroyl-CoA + NADP+ <=> 2-trans-Dodecenoyl-CoA + NADPH + H+ (R03856, EC 1.3.1.38). Catalysed by mitochondrial enoyl-[acyl-carrier protein] reductase / trans-2-enoyl-CoA reductase: MECR.
21. Lauroyl-CoA + Acetyl-CoA => 3-Oxotetradecanoyl-CoA. Lauroyl-CoA + Acetyl-CoA <=> CoA + 3-Oxotetradecanoyl-CoA (R03858, EC 2.3.1.16). Catalysed by acetyl-CoA acyltransferase 2: ACAA2; acetyl-CoA acyltransferase: HADHB.
22. 3-Oxotetradecanoyl-CoA <=> (S)-3-Hydroxytetradecanoyl-CoA. (S)-3-Hydroxytetradecanoyl-CoA + NAD+ <=> 3-Oxotetradecanoyl-CoA + NADH (R04739, EC 1.1.1.211, 1.1.1.35). Catalysed by 3-hydroxyacyl-CoA dehydrogenase: HADH, 120862679; enoyl-CoA hydratase / long-chain 3-hydroxyacyl-CoA dehydrogenase: HADHA.
23. (S)-3-Hydroxytetradecanoyl-CoA <=> trans-Tetradec-2-enoyl-CoA. (S)-3-Hydroxytetradecanoyl-CoA <=> trans-Tetradec-2-enoyl-CoA + H2O (R04740, EC 4.2.1.17). Catalysed by enoyl-CoA hydratase: ECHS1; enoyl-CoA hydratase / long-chain 3-hydroxyacyl-CoA dehydrogenase: HADHA.
24. trans-Tetradec-2-enoyl-CoA => Tetradecanoyl-CoA. Tetradecanoyl-CoA + NADP+ <=> trans-Tetradec-2-enoyl-CoA + NADPH + H+ (R03989, EC 1.3.1.38). Catalysed by mitochondrial enoyl-[acyl-carrier protein] reductase / trans-2-enoyl-CoA reductase: MECR.
25. Tetradecanoyl-CoA + Acetyl-CoA => 3-Oxopalmitoyl-CoA. Tetradecanoyl-CoA + Acetyl-CoA <=> CoA + 3-Oxopalmitoyl-CoA (R03991, EC 2.3.1.16). Catalysed by acetyl-CoA acyltransferase 2: ACAA2; acetyl-CoA acyltransferase: HADHB.
26. 3-Oxopalmitoyl-CoA <=> (S)-3-Hydroxyhexadecanoyl-CoA. (S)-3-Hydroxyhexadecanoyl-CoA + NAD+ <=> 3-Oxopalmitoyl-CoA + NADH + H+ (R04737, EC 1.1.1.211, 1.1.1.35). Catalysed by 3-hydroxyacyl-CoA dehydrogenase: HADH, 120862679; enoyl-CoA hydratase / long-chain 3-hydroxyacyl-CoA dehydrogenase: HADHA.
27. (S)-3-Hydroxyhexadecanoyl-CoA <=> trans-Hexadec-2-enoyl-CoA. (S)-3-Hydroxyhexadecanoyl-CoA <=> trans-Hexadec-2-enoyl-CoA + H2O (R04738, EC 4.2.1.17). Catalysed by enoyl-CoA hydratase: ECHS1; enoyl-CoA hydratase / long-chain 3-hydroxyacyl-CoA dehydrogenase: HADHA.
28. trans-Hexadec-2-enoyl-CoA => Palmitoyl-CoA. Palmitoyl-CoA + NADP+ <=> trans-Hexadec-2-enoyl-CoA + NADPH + H+ (R01278, EC 1.3.1.38). Catalysed by mitochondrial enoyl-[acyl-carrier protein] reductase / trans-2-enoyl-CoA reductase: MECR.

Further reactions
Palmitoyl-CoA => Hexadecanoic acid. Palmitoyl-CoA + H2O <=> CoA + Hexadecanoic acid (R01274, EC 3.1.2.2, 3.1.2.22). Catalysed by acyl-coenzyme A thioesterase 1/2/4: 120853598, 120853599, 120853601; palmitoyl-protein thioesterase: PPT1 (120856363), PPT2 (120870590); acyl-coenzyme A thioesterase 7: ACOT7 (120880143).
Malonyl-CoA + Very-long-chain acyl-CoA => Very-long-chain 3-oxoacyl-CoA. Very-long-chain acyl-CoA + Malonyl-CoA <=> Very-long-chain 3-oxoacyl-CoA + CO2 + CoA (R10825, EC 2.3.1.199). Catalysed by elongation of very long chain fatty acids protein 6: ELOVL6 (120861721); elongation of very long chain fatty acids protein 2: ELOVL2 (120869909); elongation of very long chain fatty acids protein 5: ELOVL5 (120870010); elongation of very long chain fatty acids protein 1: ELOVL1 (120856284); elongation of very long chain fatty acids protein 3: ELOVL3 (120873564); elongation of very long chain fatty acids protein 4: 120857778, ELOVL4 (120862914); elongation of very long chain fatty acids protein 7: ELOVL7 (120879549).
Very-long-chain 3-oxoacyl-CoA => Very-long-chain (3R)-3-hydroxyacyl-CoA. Very-long-chain (3R)-3-hydroxyacyl-CoA + NADP+ <=> Very-long-chain 3-oxoacyl-CoA + NADPH + H+ (R10826, EC 1.1.1.330). Catalysed by 17beta-estradiol 17-dehydrogenase / very-long-chain 3-oxoacyl-CoA reductase: 120872318, HSD17B12 (120876903).
Very-long-chain (3R)-3-hydroxyacyl-CoA => Very-long-chain trans-2,3-dehydroacyl-CoA. Very-long-chain (3R)-3-hydroxyacyl-CoA <=> Very-long-chain trans-2,3-dehydroacyl-CoA + H2O (R10827, EC 4.2.1.134). Catalysed by very-long-chain (3R)-3-hydroxyacyl-CoA dehydratase: HACD3 (120852539), HACD4 (120862269), HACD1 (120869041), HACD2 (120870695).
Very-long-chain trans-2,3-dehydroacyl-CoA => Long-chain acyl-CoA. Very-long-chain acyl-CoA + NADP+ <=> Very-long-chain trans-2,3-dehydroacyl-CoA + NADPH + H+ (R10828, EC 1.3.1.93). Catalysed by very-long-chain enoyl-CoA reductase: TECR (120864104).
Long-chain acyl-CoA => Long-chain fatty acid. Long-chain acyl-CoA + H2O <=> Long-chain fatty acid + CoA (R09450, EC 3.1.2.2). Catalysed by acyl-coenzyme A thioesterase 1/2/4: 120853598, 120853599, 120853601; acyl-coenzyme A thioesterase THEM4: THEM4 (120855860); acyl-coenzyme A thioesterase 7: ACOT7; acyl-coenzyme A thioesterase THEM5: THEM5 (120855859), 120867798; acyl-coenzyme A thioesterase MBLAC2: MBLAC2 (120864443).

Modules complete in this genome
Fatty acid elongation in endoplasmic reticulum (M00415)
Fatty acid elongation in mitochondria (M00085)
